Path2Models BMID000000142644: Reactions with no subsystem
Organism: Cycloclasticus sp. (strain P1)
19 reactions and 33 genes.

reaction | equation | compartment | EC | gene rule | PMID
succinate:acceptor oxidoreductase | AH2 + fumarate(2-) <-> succinate(2-) + an oxidized electron acceptor | intracellular | 1.3.99.1 | Q91_1062 or Q91_1063 or Q91_1064 or Q91_1065 | -
O3-acetyl-L-serine:thiosulfate 2-amino-2-carboxyethyltransferase (reducing, L-cysteine-forming) | H(+) + thioredoxin + trioxidosulfanidosulfate(1-) + O-acetyl-L-serine zwitterion <-> thioredoxin disulfide + acetate + L-cysteine zwitterion + HSO(3)(-) | intracellular | 2.5.1.47, 2.5.1.49, 4.2.99.8 | Q91_0828 or Q91_1615 | -
citrate oxaloacetate-lyase (forming acetate from the pro-S carboxymethyl group of citrate) | citrate <-> acetate + oxaloacetate | intracellular | 4.1.3.6 | Q91_1215 or Q91_0050 or Q91_1187 or Q91_1423 | -
R05062 | prop-2-ynal + pyrroloquinoline quinol(3-) <-> prop-2-yn-1-ol + pyrroloquinoline quinone | intracellular | 1.1.2.8, 1.1.99.8 | Q91_2236 | -
2-Acetolactate pyruvate-lyase (carboxylating) | pyruvate + 2-Hydroxyethyl-ThPP <-> H(+) + 2-acetyllactate + Thiamine diphosphate | intracellular | 2.2.1.6 | Q91_0207 or Q91_0208 or Q91_1422 | -
methanol:hydrogen-peroxide oxidoreductase | 2 H2O + formaldehyde <-> methanol + hydrogen peroxide | intracellular | 1.11.1.21, 1.11.1.6, 1.11.1.7 | Q91_0126 | -
citrate hydroxymutase | isocitrate(3-) <-> citrate | intracellular | 4.2.1.3 | Q91_0261 or Q91_1092 | -
2-oxoglutarate:[dihydrolipoyllysine-residue succinyltransferase]-lipoyllysine 2-oxidoreductase (decarboxylating, acceptor-succinylating) | 2 H(+) + 2-oxoglutarate + Enzyme N6-(lipoyl)lysine <-> CO(2) + [Dihydrolipoyllysine-residue succinyltransferase] S-succinyldihydrolipoyllysine | intracellular | 1.2.4.2 | Q91_1419 or Q91_1420 or Q91_1421 or Q91_1906 | -
pyruvate:NAD+ 2-oxidoreductase (CoA-acetylating) | CoA + pyruvate + NAD(+) <-> NADH(2-) + CO(2) + acetyl-CoA(4-) | intracellular | 1.2.1.-, 1.2.1.51, 1.2.4.1, 1.8.1.4, 2.3.1.12 | Q91_1421 or Q91_1906 or Q91_1907 or Q91_1908 | -
Acetyl-CoA:carbon-dioxide ligase (ADP-forming) | acetyl-CoA(4-) + Carboxybiotin-carboxyl-carrier protein <-> malonyl-CoA(5-) + Holo-[carboxylase] | intracellular | 6.4.1.2 | Q91_1026 or Q91_1084 or Q91_1853 or Q91_1854 | -
biotin-carboxyl-carrier-protein:carbon-dioxide ligase (ADP-forming) | ATP + bicarbonate + Holo-[carboxylase] <-> Carboxybiotin-carboxyl-carrier protein + ADP + phosphate | intracellular | 6.3.4.14 | Q91_1854 or Q91_1026 or Q91_1084 or Q91_1853 | -
2-Oxoglutarate dehydrogenase complex | CoA + 2-oxoglutarate + NAD(+) <-> NADH(2-) + CO(2) + succinyl-CoA(5-) | intracellular | 1.2.1.52, 1.2.4.2, 1.8.1.4, 2.3.1.61 | Q91_1419 or Q91_1420 or Q91_1421 or Q91_1906 | -
R09094 | H(+) + formate <-> CO(2) + H2 | intracellular | - | Q91_1441 | -
RXN-13158.c | NAD(+) + (2R,3S)-3-isopropylmalate(2-) <-> NADH(2-) + CO(2) + 4-methyl-2-oxopentanoate | intracellular | 1.1.1.85 | Q91_0334 | -
L-Histidinol:NAD+ oxidoreductase | 3 H(+) + 2 NADH(2-) + L-histidine zwitterion <-> L-histidinol(1+) + H2O + 2 NAD(+) | intracellular | 1.1.1.23 | Q91_1633 | -
3-isopropylmalate dehydratase | (2S)-2-isopropylmalate(2-) <-> (2R,3S)-3-isopropylmalate(2-) | intracellular | 4.2.1.33 | Q91_0331 or Q91_0332 | -
BIOMASS_REACTION | glycine + L-tyrosine zwitterion + L-aspartate(1-) + L-lysinium(1+) + L-threonine zwitterion + L-isoleucine zwitterion + L-leucine zwitterion + L-valine zwitterion + L-argininium(1+) + L-asparagine zwitterion + glutamate(1-) + L-glutamine zwitterion + L-proline + L-histidine zwitterion + L-alanine zwitterion + L-serine + L-cysteine zwitterion + L-methionine zwitterion + L-phenylalanine + L-tryptophan zwitterion + AMP + GMP(3-) + CMP + UMP(2-) + dAMP + dGMP(2-) + dCMP(2-) + dTMP + glycogen + ATP -> ADP + phosphate + biomass | biomass | - | - | -
R07465 | 2-iminoacetate + C15815 + L-tyrosine zwitterion <-> 4-methyl-5-(2-phosphonatooxyethyl)thiazole(2-) | intracellular | - | Q91_0080 | -
R07464 | 4-methyl-5-(2-phosphonatooxyethyl)thiazole(2-) <-> C15815 + 1-deoxy-D-xylulose 5-phosphate(2-) + L-tyrosine zwitterion | intracellular | - | Q91_0080 | -